# Prodigiosin biosynthesis - Phytohabitans suffuscus
KEGG pathway psuu00333
Organism: Phytohabitans suffuscus (Prokaryotes > Bacteria > Actinomycetota > Phytohabitans)
Derived from the reference map by orthology, which does not show that the pathway is active here.
Class: Metabolism > Biosynthesis of other secondary metabolites

[Reactions]
* L-Proline => L-Prolyl-[pcp]. L-Proline + Peptidyl-carrier protein + ATP <=> L-Prolyl-[pcp] + AMP + Diphosphate (R06746, EC 6.2.1.53). Catalysed by L-proline---[L-prolyl-carrier protein] ligase: Psuf_005010, Psuf_018720.
* L-Prolyl-[pcp] => Pyrrole-2-carbonyl-[pcp]. L-Prolyl-[pcp] + 2 Electron-transferring flavoprotein <=> Pyrrole-2-carbonyl-[pcp] + 2 Reduced electron-transferring flavoprotein (R06747, EC 1.3.8.14). Catalysed by L-prolyl-PCP dehydrogenase: Psuf_018910.
* Malonyl-CoA => Dodecanoyl-[acyl-carrier protein]. Malonyl-CoA + Acetyl-CoA <=> Dodecanoyl-[acyl-carrier protein] (R11671). Catalysed by 3-oxoacyl-[acyl-carrier protein] reductase: fabG_7 (Psuf_034240), Psuf_044610, fabG_8 (Psuf_059120), Psuf_074520, yjdA (Psuf_074750), Psuf_074770, Psuf_078710, fabG_3 (Psuf_002160), fabG_12 (Psuf_090370), Psuf_007180, fabG_13 (Psuf_092940), fabG_6 (Psuf_010780), Psuf_012190, Psuf_027080; [acyl-carrier-protein] S-malonyltransferase: Psuf_066750, Psuf_066830, Psuf_000540, Psuf_014550, Psuf_016370, Psuf_016540, Psuf_016630.
